MapMan bin: Photosynthesis > photophosphorylation > photosystem II > repair and reassembly cycle > assembly factor (CYP38)
Species: Dioscorea dumetorum
Database: MapMan bin assignment (PLAZA 5.0)
Identifier: 1.1.1.4.8
Parent bin: Photosynthesis > photophosphorylation > photosystem II > repair and reassembly cycle

Genes assigned to this bin (2):
- DDU027G0148
- DDU150G0002
